Pathway: Citrate cycle (TCA cycle) - Sander vitreus (walleye)
KEGG pathway svit00020
Organism: Sander vitreus (walleye) (Eukaryotes > Animals > Fishes > other Teleostei)
Derived from the reference map by orthology, which does not show that the pathway is active here.
Only part of this genome's gene assignments is listed here.
Class: Metabolism > Carbohydrate metabolism

[Citrate cycle, second carbon oxidation, 2-oxoglutarate => oxaloacetate (module M00011, complete in this genome)]
Step 1: 2-Oxoglutarate + Enzyme N6-(lipoyl)lysine => [Dihydrolipoyllysine-residue succinyltransferase] S-succinyldihydrolipoyllysine. 2-Oxoglutarate + Thiamin diphosphate <=> 3-Carboxy-1-hydroxypropyl-ThPP + CO2 (R00621, EC 1.2.4.2). Catalysed by 2-oxoglutarate dehydrogenase E1 component: ogdha (144518062), ogdhb (144531738), ogdhl (144532782). Then: 3-Carboxy-1-hydroxypropyl-ThPP + Enzyme N6-(lipoyl)lysine <=> [Dihydrolipoyllysine-residue succinyltransferase] S-succinyldihydrolipoyllysine + Thiamin diphosphate (R03316, EC 1.2.4.2). Catalysed by 2-oxoglutarate dehydrogenase E1 component: ogdha, ogdhb, ogdhl. Alternatively: 2-Oxoglutarate + Enzyme N6-(lipoyl)lysine <=> [Dihydrolipoyllysine-residue succinyltransferase] S-succinyldihydrolipoyllysine + CO2 (R01700, EC 1.2.4.2). Catalysed by 2-oxoglutarate dehydrogenase E1 component: ogdha, ogdhb, ogdhl.
Step 2: [Dihydrolipoyllysine-residue succinyltransferase] S-succinyldihydrolipoyllysine <=> Succinyl-CoA + Enzyme N6-(dihydrolipoyl)lysine. Succinyl-CoA + Enzyme N6-(dihydrolipoyl)lysine <=> CoA + [Dihydrolipoyllysine-residue succinyltransferase] S-succinyldihydrolipoyllysine (R02570, EC 2.3.1.61). Catalysed by 2-oxoglutarate dehydrogenase E2 component (dihydrolipoamide succinyltransferase): 144533514, dlst (144534940).
Step 3: Enzyme N6-(dihydrolipoyl)lysine <=> Enzyme N6-(lipoyl)lysine. Enzyme N6-(dihydrolipoyl)lysine + NAD+ <=> Enzyme N6-(lipoyl)lysine + NADH + H+ (R07618, EC 1.8.1.4). Catalysed by dihydrolipoyl dehydrogenase: dld (144521787).
Step 4: Succinyl-CoA <=> Succinate. GTP + Succinate + CoA <=> GDP + Orthophosphate + Succinyl-CoA (R00432, EC 6.2.1.4). Catalysed by succinyl-CoA synthetase alpha subunit: suclg1 (144524578); succinyl-CoA synthetase beta subunit: sucla2 (144514006), suclg2 (144516547). Alternatively: ITP + Succinate + CoA <=> IDP + Orthophosphate + Succinyl-CoA (R00727, EC 6.2.1.4). Catalysed by succinyl-CoA synthetase alpha subunit: suclg1; succinyl-CoA synthetase beta subunit: sucla2, suclg2.
Step 5: Succinate <=> Fumarate. Quinone + Succinate <=> Hydroquinone + Fumarate (R02164, EC 1.3.5.1). Catalysed by succinate dehydrogenase (ubiquinone) cytochrome b560 subunit: sdhc (144526728).
Step 6: Fumarate <=> (S)-Malate. (S)-Malate <=> Fumarate + H2O (R01082, EC 4.2.1.2). Catalysed by fumarate hydratase, class II: fh (144523475).
Step 7: (S)-Malate <=> Oxaloacetate. (S)-Malate + NAD+ <=> Oxaloacetate + NADH + H+ (R00342, EC 1.1.1.37). Catalysed by malate dehydrogenase: mdh2 (144519934).

[Citrate cycle, first carbon oxidation, oxaloacetate => 2-oxoglutarate (module M00010, complete in this genome)]
Step 1: Oxaloacetate + Acetyl-CoA <=> Citrate. Reaction R00351.
Step 2: Citrate <=> Isocitrate. Citrate <=> cis-Aconitate + H2O (R01325, EC 4.2.1.3). Catalysed by aconitate hydratase: 144529680, aco1 (144534104), aco2 (144536240). Then: Isocitrate <=> cis-Aconitate + H2O (R01900, EC 4.2.1.3). Catalysed by aconitate hydratase: 144529680, aco1, aco2. Alternatively: Citrate <=> Isocitrate (R01324, EC 4.2.1.3). Catalysed by aconitate hydratase: 144529680, aco1, aco2.
Step 3: Isocitrate => 2-Oxoglutarate. Isocitrate + NADP+ <=> Oxalosuccinate + NADPH + H+ (R01899, EC 1.1.1.42). Catalysed by isocitrate dehydrogenase: 144519220, idh2 (144522118), idh1 (144525643). Then: Oxalosuccinate <=> 2-Oxoglutarate + CO2 (R00268, EC 1.1.1.42). Catalysed by isocitrate dehydrogenase: 144519220, idh2, idh1. Alternatively: Isocitrate + NADP+ <=> 2-Oxoglutarate + CO2 + NADPH + H+ (R00267, EC 1.1.1.42). Catalysed by isocitrate dehydrogenase: 144519220, idh2, idh1. Alternatively: Isocitrate + NAD+ <=> 2-Oxoglutarate + CO2 + NADH + H+ (R00709, EC 1.1.1.41). Catalysed by isocitrate dehydrogenase (NAD+): 144513979, idh3b (144516573), idh3g (144520867), 144521346, idh3a (144522152).

[Further reactions]
Pyruvate + Thiamin diphosphate => 2-(alpha-Hydroxyethyl)thiamine diphosphate. Pyruvate + Thiamin diphosphate <=> 2-(alpha-Hydroxyethyl)thiamine diphosphate + CO2 (R00014, EC 1.2.4.1). Catalysed by pyruvate dehydrogenase E1 component subunit beta: pdhb (144517239).
2-(alpha-Hydroxyethyl)thiamine diphosphate + Enzyme N6-(lipoyl)lysine <=> [Dihydrolipoyllysine-residue acetyltransferase] S-acetyldihydrolipoyllysine + Thiamin diphosphate (R03270, EC 1.2.4.1). Catalysed by pyruvate dehydrogenase E1 component subunit beta: pdhb.
[Dihydrolipoyllysine-residue acetyltransferase] S-acetyldihydrolipoyllysine <=> Acetyl-CoA + Enzyme N6-(dihydrolipoyl)lysine. Acetyl-CoA + Enzyme N6-(dihydrolipoyl)lysine <=> CoA + [Dihydrolipoyllysine-residue acetyltransferase] S-acetyldihydrolipoyllysine (R02569, EC 2.3.1.12). Catalysed by pyruvate dehydrogenase E2 component (dihydrolipoyllysine-residue acetyltransferase): dlat (144527699).
Acetyl-CoA + Oxaloacetate <=> Citrate. ATP + Citrate + CoA <=> ADP + Orthophosphate + Acetyl-CoA + Oxaloacetate (R00352, EC 2.3.3.8). Catalysed by ATP citrate (pro-S)-lyase: aclya (144530148), aclyb (144536623).
Pyruvate => Oxaloacetate. ATP + Pyruvate + HCO3- <=> ADP + Orthophosphate + Oxaloacetate (R00344, EC 6.4.1.1). Catalysed by pyruvate carboxylase: pcxb (144534082).

[Modules complete in this genome]
Citrate cycle, first carbon oxidation, oxaloacetate => 2-oxoglutarate (M00010)
Citrate cycle, second carbon oxidation, 2-oxoglutarate => oxaloacetate (M00011)
Gluconeogenesis, oxaloacetate => fructose-6P (M00003)
